Gut microbiome atlas model msp_0743: Valine, leucine and isoleucine degradation
Organism: unclassified Bacteroidales (metagenomic species pangenome msp_0743)
6 reactions.
The model file names no subsystems; reactions are grouped by the subsystem or pathway that their identifiers have in BiGG, VMH, KEGG or MetaCyc, so a group may be only a fragment of its pathway.

1. (R)-2-Methyl-3-oxopropanoyl-CoA CoA-carbonylmutase, EC 5.4.99.2
   L-methylmalonyl-CoA <-> Succinyl-CoA  (cytosol)

2. Propanoyl-CoA:carbon-dioxide ligase (ADP-forming), EC 6.4.1.3
   ATP + Propionyl-CoA + H2CO3 -> ADP + Phosphate + H+ + D-methylmalonyl-CoA  (cytosol)

3. (R)-2-Methyl-3-oxopropanoyl-CoA 2-epimerase, EC 5.1.99.1
   L-methylmalonyl-CoA <-> D-methylmalonyl-CoA  (cytosol)

4. (S)-Methylmalonate semialdehyde:NAD+ oxidoreductase, EC 1.2.1.3
   H2O + NAD + 3-Oxo-2-methylpropanoate -> NADH + 2 H+ + Methylmalonate  (cytosol)

5. 3-Methylbutanoyl-CoA:(acceptor) 2,3-oxidoreductase, EC 1.3.99.3, 1.3.99.10
   FADH2 + Dimethylacryloyl-CoA -> FAD + Isovaleryl-CoA  (cytosol)

6. 3-Methylcrotonoyl-CoA:carbon-dioxide ligase (ADP-forming), EC 6.4.1.4
   ATP + H2CO3 + Dimethylacryloyl-CoA <-> ADP + Phosphate + H+ + 3-Methylglutaconyl-CoA  (cytosol)